A KEGG organism pathway
Organism: Poecilia mexicana (shortfin molly) (Eukaryotes > Animals > Fishes > other Teleostei)
Genes are placed on KEGG's reference pathway by orthology. The organism may not use every step.

[Interactions and regulation (reference wiring, genes placed by orthology)]
* amfra activates the complex of uba52/rps27a/ubb + mfn1a group (mfn1a, mfn1b, mfn2, rhot2, fkbp8, fkbp16, tomm70) by ubiquitination.
* smurf2/smurf1 activates the complex of uba52/rps27a/ubb + mfn1a group by ubiquitination.
* traf2b/106917048 [TRAF2]/106930528 [TRAF2] activates the complex of uba52/rps27a/ubb + mfn1a group by ubiquitination.
* marchf5l/marchf5 activates the complex of uba52/rps27a/ubb + mfn1a group by ubiquitination.
* ambra1b activates pink1 and huwe1.
* pink1 activates bcl2l1 by phosphorylation.
* bcl2l1 inhibits pgam5.
* pgam5 inhibits fundc1/106926458 [FUNDC1] by dephosphorylation.
* fundc1/106926458 [FUNDC1] binds gabarap group (gabarap, gabarapl2, map1lc3a, map1lc3c, map1lc3b, map1lc3cl, 106908845 [GABARAP], 106916568 [GABARAP]).
* huwe1 activates the complex of uba52/rps27a/ubb + mfn1a group by ubiquitination.
* The complex of pink1 + tomm70 + tomm20a + tomm7 activates siah1, arih1 and becn1.
* The complex of pink1 + tomm70 + tomm20a + tomm7 activates prkn by phosphorylation.
* arih1 activates the complex of uba52/rps27a/ubb + mfn1a group by ubiquitination.
* siah1 activates the complex of uba52/rps27a/ubb + mfn1a group by ubiquitination.
* prkn activates the complex of uba52/rps27a/ubb + mfn1a group by ubiquitination.
* prkn inhibits mfn2.
* mfn2 binds opa1.
* mul2/mul1/mul3 activates the complex of uba52/rps27a/ubb + mfn1a group by ubiquitination.
* tbk1 activates sqstm1, calcoco2 and optn by phosphorylation.
* calcoco2 binds gabarap group.
* sqstm1 binds gabarap group.
* optn binds gabarap group.
* usp8 activates prkn.
* usp15 inhibits mfn1a group.
* mfn1a group binds tax1bp1a/tax1bp1b, sqstm1, calcoco2, optn and nbr1a.
* tax1bp1a/tax1bp1b binds gabarap group.
* nbr1a binds gabarap group.
* usp30 inhibits mfn1a group.
* csnk2a2b group (csnk2a2b, csnk2b, 106904281 [CSNK2A], 106909188 [CSNK2A], 106927172 [CSNK2A], 106929316 [CSNK2A], 106904288 [CSNK2B]) inhibits fundc1/106926458 [FUNDC1] by phosphorylation.
* src inhibits fundc1/106926458 [FUNDC1] by phosphorylation.
* ulk1b/ulk1a activates fundc1/106926458 [FUNDC1] and bnip4/106912535 [BNIP3] by phosphorylation.
* bnip4/106912535 [BNIP3] binds gabarap group.
* eif2ak3 activates eif2s1b by phosphorylation.
* eif2s1b activates atf4b/atf4a.
* atf4b/atf4a induces expression of prkn.
* hras group (hras, kras, mrasa, rras2, 106931194 [KRAS], 106911171 [RRAS2], 106911877 [RRAS2], 106912827 [RRAS2]) indirectly activates hif1aa/hif1al.
* hif1aa/hif1al induces expression of bnip4/106912535 [BNIP3].
* mapk8a group (mapk8a, mapk10, mapk9, mapk8b) activates jun/june/106919032 [JUN] by phosphorylation.
* e2f1 induces expression of bnip4/106912535 [BNIP3].
* rela represses expression of bnip4/106912535 [BNIP3].
* bcl2l13/106932328 [BCL2L13] binds gabarap group.
* fkbp8/fkbp16 binds gabarap group.
* mul2/mul1/mul3 binds gabarap group.
* nlrx1 binds gabarap group.
* mtx1a/mtx2/mtx3 binds gabarap group.
* rabgef1/rabgef1l/106928542 [RABGEF1] activates rab5aa group (rab5aa, rab5ab, rab5b, rab5c, 106906665 [RAB5B], 106926197 [RAB5C]).
* The complex of mon1bb/mon1a + ccz1 activates rab7a/106905591 [RAB7A]/106929788 [RAB7A].
* prkn indirectly activates mitfb/mitfa, tfeb and tfe3b/tfe3a.
* fis1 activates tbc1d15/tbc1d17/106928426 [TBC1D15].
* tbc1d15/tbc1d17/106928426 [TBC1D15] activates rab7a/106905591 [RAB7A]/106929788 [RAB7A].

[Genes]
* hras (106917342): GTPase HRas [K02833]
* uba52 (106922738): ubiquitin-60S ribosomal protein L40 [K02927]
* rps27a (106906423): ubiquitin-40S ribosomal protein S27a [K02977]
* 106904281: casein kinase II subunit alpha-like [K03097; EC 2.7.11.1]
* csnk2a2b (106907383): casein kinase II subunit alpha' [K03097; EC 2.7.11.1]
* 106909188: casein kinase II subunit alpha'-like [K03097; EC 2.7.11.1]
* 106927172: casein kinase II subunit alpha-like [K03097; EC 2.7.11.1]
* 106929316: casein kinase II subunit alpha isoform X1 [K03097; EC 2.7.11.1]
* 106904288: casein kinase II subunit beta-like [K03115]
* csnk2b (106931604): casein kinase II subunit beta [K03115]
* 106917048: TNF receptor-associated factor 2-like [K03173; EC 2.3.2.27]
* traf2b (106917430): TNF receptor-associated factor 2 isoform X1 [K03173; EC 2.3.2.27]
* 106930528: TNF receptor-associated factor 2-like isoform X1 [K03173; EC 2.3.2.27]
* eif2s1b (106926837): eukaryotic translation initiation factor 2 subunit 1 [K03237]
* atf4b (106907814): cyclic AMP-dependent transcription factor ATF-4-like isoform X1 [K04374]
* atf4a (106919784): cyclic AMP-dependent transcription factor ATF-4-like [K04374]
* mapk8a (106915127): mitogen-activated protein kinase 8-like isoform X1 [K04440; EC 2.7.11.24]
* mapk10 (106917997): mitogen-activated protein kinase 10 isoform X1 [K04440; EC 2.7.11.24]
* mapk9 (106920878): mitogen-activated protein kinase 9-like isoform X1 [K04440; EC 2.7.11.24]
* mapk8b (106924329): mitogen-activated protein kinase 8 isoform X1 [K04440; EC 2.7.11.24]
* 106919032: transcription factor AP-1-like [K04448]
* jun (106920852): transcription factor AP-1 [K04448]
* june (106924591): transcription factor jun-D-like [K04448]
* tp53 (106919132): cellular tumor antigen p53 [K04451]
* siah1 (106907887): E3 ubiquitin-protein ligase SIAH1 isoform X1 [K04506; EC 2.3.2.27]
* prkn (106909354): E3 ubiquitin-protein ligase parkin [K04556; EC 2.3.2.31]
* bcl2l1 (106905594): bcl-2-like protein 1 [K04570]
* bcl2l1 (106933640): LOW QUALITY PROTEIN: bcl-2-like protein 1 [K04570]
* smurf2 (106903371): E3 ubiquitin-protein ligase SMURF2 isoform X1 [K04678; EC 2.3.2.26]
* smurf1 (106927999): E3 ubiquitin-protein ligase SMURF1 isoform X1 [K04678; EC 2.3.2.26]
* smurf2 (106934056): E3 ubiquitin-protein ligase SMURF2-like [K04678; EC 2.3.2.26]
* sp1 (106928483): transcription factor Sp1 isoform X1 [K04684]
* rela (106907458): transcription factor p65-like [K04735]
* tbk1 (106917087): serine/threonine-protein kinase TBK1 [K05410; EC 2.7.11.10]
* pink1 (106921821): serine/threonine-protein kinase PINK1, mitochondrial [K05688; EC 2.7.11.1]
* src (106927666): proto-oncogene tyrosine-protein kinase Src-like isoform X1 [K05704; EC 2.7.10.2]
* src (106929012): proto-oncogene tyrosine-protein kinase Src isoform X1 [K05704; EC 2.7.10.2]
* mfn2 (106928337): mitofusin 2 [K06030; EC 3.6.5.-]
* kras (106916041): GTPase KRas isoform X1 [K07827]
* 106931194: GTPase KRas [K07827]
* 106911171: Ras-related protein R-Ras2 [K07830]
* 106911877: Ras-related protein R-Ras2 [K07830]
* rras2 (106912093): Ras-related protein R-Ras2 [K07830]
* 106912827: Ras-related protein R-Ras2 [K07830]
* mrasa (106926215): ras-related protein M-Ras [K07831]
* rhot2 (106903571): mitochondrial Rho GTPase 2 [K07871; EC 3.6.5.-]
* rab5aa (106927543): ras-related protein Rab-5A [K07887]
* rab5ab (106929564): ras-related protein Rab-5A-like [K07887]
* 106906665: ras-related protein Rab-5B-like [K07888]
* rab5b (106932477): ras-related protein Rab-5B-like [K07888]
* rab5c (106921571): ras-related protein Rab-5C [K07889]
* 106926197: ras-related protein Rab-5C-like [K07889]
* 106905591: ras-related protein Rab-7a-like [K07897; EC 3.6.5.2]
* 106929788: ras-related protein Rab-7a [K07897; EC 3.6.5.2]
* rab7a (106933604): ras-related protein Rab-7a [K07897; EC 3.6.5.2]
* hif1aa (106918273): hypoxia-inducible factor 1-alpha [K08268]
* hif1al (106922813): hypoxia-inducible factor 3-alpha-like isoform X1 [K08268]
* becn1 (106907646): beclin-1 isoform X1 [K08334]
* 106908845: gamma-aminobutyric acid receptor-associated protein-like 2 [K08341]
* 106916568: gamma-aminobutyric acid receptor-associated protein-like 1 [K08341]
* gabarap (106919130): gamma-aminobutyric acid receptor-associated protein [K08341]
* gabarapl2 (106933752): gamma-aminobutyric acid receptor-associated protein-like 2 [K08341]
* ubb (106933200): ubiquitin B/C [K08770]
* eif2ak3 (106904321): eukaryotic translation initiation factor 2-alpha kinase 3 [K08860; EC 2.7.11.1]
* tfe3b (106904754): transcription factor E3 isoform X1 [K09105]
* tfe3a (106911306): transcription factor E3-like [K09105]
* foxo3a (106907095): forkhead box protein O3-like [K09408]
* foxo3b (106921915): forkhead box protein O3 [K09408]
* foxo6b (106925947): forkhead box protein O3-like [K09408]
* mitfb (106918278): microphthalmia-associated transcription factor-like isoform X1 [K09455]
* mitfa (106927263): microphthalmia-associated transcription factor-like isoform X1 [K09455]
* fkbp8 (106920481): peptidyl-prolyl cis-trans isomerase FKBP8 [K09574; EC 5.2.1.8]
* fkbp16 (106921443): peptidyl-prolyl cis-trans isomerase FKBP8-like isoform X1 [K09574; EC 5.2.1.8]
* map1lc3a (106909201): microtubule-associated proteins 1A/1B light chain 3A [K10435]
* map1lc3c (106922974): microtubule-associated proteins 1A/1B light chain 3C [K10435]
* map1lc3b (106923694): microtubule-associated proteins 1A/1B light chain 3B [K10435]
* map1lc3cl (106930404): microtubule-associated protein 1 light chain [K10435]
* huwe1 (106904329): E3 ubiquitin-protein ligase HUWE1 isoform X1 [K10592; EC 2.3.2.26]
* amfra (106906596): E3 ubiquitin-protein ligase AMFR [K10636; EC 2.3.2.36]
* marchf5l (106922499): E3 ubiquitin-protein ligase MARCH5-like isoform X1 [K10660; EC 2.3.2.27]
* marchf5 (106930460): E3 ubiquitin-protein ligase MARCH5 [K10660; EC 2.3.2.27]
* usp8 (106919695): ubiquitin carboxyl-terminal hydrolase 8 isoform X1 [K11839; EC 3.4.19.12]
* usp30 (106918204): ubiquitin carboxyl-terminal hydrolase 30 isoform X1 [K11851; EC 3.4.19.12]
* arih1 (106927158): E3 ubiquitin-protein ligase ARIH1 [K11968; EC 2.3.2.31]
* nlrx1 (106929923): NLR family member X1 [K12653]
* vcp (106920919): transitional endoplasmic reticulum ATPase [K13525]
* 106922052: transitional endoplasmic reticulum ATPase-like isoform X1 [K13525]
* sqstm1 (106922883): sequestosome-1 [K14381]
* 106912535: BCL2/adenovirus E1B 19 kDa protein-interacting protein 3-like [K15464]
* bnip4 (106914138): BCL2/adenovirus E1B 19 kDa protein-interacting protein 3 [K15464]
* bcl2l13 (106926150): Bcl-2-like protein 13 [K15485]
* 106932328: Bcl-2-like protein 13 [K15485]
* tfeb (106908002): transcription factor EB isoform X1 [K15590]
* pgam5 (106917198): serine/threonine-protein phosphatase PGAM5, mitochondrial isoform X1 [K15637; EC 3.1.3.16]
* mul2 (106916474): mitochondrial ubiquitin ligase activator of nfkb 1-A-like [K15688; EC 2.3.2.27]
* mul1 (106921816): mitochondrial ubiquitin ligase activator of NFKB 1 [K15688; EC 2.3.2.27]
* mul3 (106926964): mitochondrial ubiquitin ligase activator of nfkb 1-A-like [K15688; EC 2.3.2.27]
* opa1 (106932683): dynamin-like 120 kDa protein, mitochondrial isoform X1 [K17079; EC 3.6.5.5]
* e2f1 (106909249): transcription factor E2F1 [K17454]
* tomm70 (106933516): mitochondrial import receptor subunit TOM70 [K17768]
* tomm20a (106930336): mitochondrial import receptor subunit TOM20 [K17770]
* tomm7 (106921015): mitochondrial import receptor subunit TOM7 [K17771]
* mtx1a (106906941): metaxin [K17776]
* mtx2 (106912189): metaxin [K17776]
* mtx3 (106921282): metaxin [K17776]
* atg9b (106905866): autophagy-related protein 9 [K17907]
* atg9a (106925420): autophagy-related protein 9 [K17907]
* fis1 (106924005): mitochondrial fission 1 protein [K17969]
* ambra1b (106921946): activating molecule in BECN1-regulated autophagy protein 1 [K17985]
* 106926458: FUN14 domain-containing protein 1 [K17986]
* fundc1 (106929273): FUN14 domain-containing protein 1 [K17986]
* nbr1a (106933895): next to BRCA1 gene 1 protein [K17987]
* tbc1d17 (106921175): TBC1 domain family member 17 [K19945]
* optn (106907827): optineurin [K19946]
* rabgef1 (106904465): Rab5 GDP/GTP exchange factor [K20131]
* rabgef1l (106917741): Rab5 GDP/GTP exchange factor [K20131]
* 106928542: Rab5 GDP/GTP exchange factor [K20131]
* tbc1d15 (106905967): TBC1 domain family member 15 [K20168]
* 106928426: TBC1 domain family member 15 [K20168]
* mon1bb (106924923): vacuolar fusion protein MON1 [K20195]
* mon1a (106927265): vacuolar fusion protein MON1 [K20195]
* usp15 (106916614): ubiquitin carboxyl-terminal hydrolase 15 isoform X1 [K21343; EC 3.4.19.12]
* tax1bp1a (106915397): Tax1-binding protein 1 [K21347]
* tax1bp1b (106922196): Tax1-binding protein 1 [K21347]
* calcoco2 (106915970): calcium-binding and coiled-coil domain-containing protein 2 [K21348]
* mfn1a (106908920): mitofusin 1 [K21356; EC 3.6.5.-]
* mfn1b (106930004): mitofusin 1 [K21356; EC 3.6.5.-]
* ulk1b (106918299): serine/threonine-protein kinase ULK1 isoform X1 [K21357; EC 2.7.11.1]
* ulk1a (106932070): serine/threonine-protein kinase ULK1-like isoform X1 [K21357; EC 2.7.11.1]
* ccz1 (106903235): vacuolar fusion protein CCZ1, animal type [K27045]

Name of this pathway: Mitophagy - animal - Poecilia mexicana (shortfin molly)
KEGG pathway pmei04137
Class: Cellular Processes > Transport and catabolism
